Heme O biosynthesis in Vibrio inusitatus NBRC 102082

Class: Porphyrin-containing compound metabolism. Proteins placed by automatic annotation (unreviewed entries).

Sub-pathway: heme O from protoheme
Step 1 of 1: heme o synthase (EC 2.5.1.141). Genes: cyoE1 (VIN01S_25010, A0A4Y3HX82)
  heme b + (2E,6E)-farnesyl diphosphate + H2O = Fe(II)-heme o + diphosphate [RHEA:28070]
